A KEGG organism pathway
Organism: Photinus pyralis (common eastern firefly) (Eukaryotes > Animals > Insects > Coleoptera)
Derived from the reference map by orthology, which does not show that the pathway is active here.

## Genes
  116160708: large subunit 5S ribosomal RNA [K01981]
  116167882: 60S ribosomal protein L10a [K02865]
  RpL10 (116177275): large subunit ribosomal protein L10e [K02866]
  mRpL11 (116180862): large subunit ribosomal protein L11 [K02867]
  RpL11 (116178194): large subunit ribosomal protein L11e [K02868]
  RpL12 (116176714): large subunit ribosomal protein L12e [K02870]
  mRpL13 (116160245): large subunit ribosomal protein L13 [K02871]
  RpL13A (116170820): large subunit ribosomal protein L13Ae [K02872]
  RpL13 (116167333): large subunit ribosomal protein L13e [K02873]
  mRpL14 (116168590): large subunit ribosomal protein L14 [K02874]
  RpL14 (116173770): large subunit ribosomal protein L14e [K02875]
  mRpL15 (116170802): large subunit ribosomal protein L15 [K02876]
  RpL15 (116167280): large subunit ribosomal protein L15e [K02877]
  mRpL16 (116175561): large subunit ribosomal protein L16 [K02878]
  mRpL18 (116160958): large subunit ribosomal protein L18 [K02881]
  RpL18A (116163479): large subunit ribosomal protein L18Ae [K02882]
  RpL18 (116172918): large subunit ribosomal protein L18e [K02883]
  116166144: 60S ribosomal protein L19 [K02885]
  mRpL2 (116174869): large subunit ribosomal protein L2 [K02886]
  mRpL20 (116172400): large subunit ribosomal protein L20 [K02887]
  mRpL21 (116168890): large subunit ribosomal protein L21 [K02888]
  RpL21 (116168566): large subunit ribosomal protein L21e [K02889]
  mRpL22 (116168635): large subunit ribosomal protein L22 [K02890]
  mRpL23 (116168914): large subunit ribosomal protein L23 [K02892]
  RpL23 (116179450): large subunit ribosomal protein L23e [K02894]
  mRpL24 (116167303): large subunit ribosomal protein L24 [K02895]
  RpL26 (116164440): large subunit ribosomal protein L26e [K02898]
  mRpL27 (116180255): large subunit ribosomal protein L27 [K02899]
  RpL27A (116168887): large subunit ribosomal protein L27Ae [K02900]
  RpL27 (116168460): large subunit ribosomal protein L27e [K02901]
  mRpL28 (116167574): large subunit ribosomal protein L28 [K02902]
  RpL28 (116173902): large subunit ribosomal protein L28e [K02903]
  RpL29 (116159790): large subunit ribosomal protein L29e [K02905]
  mRpL30 (116160426): large subunit ribosomal protein L30 [K02907]
  RpL30 (116163676): large subunit ribosomal protein L30e [K02908]
  RpL31 (116169462): large subunit ribosomal protein L31e [K02910]
  mRpL32 (116165399): large subunit ribosomal protein L32 [K02911]
  RpL32 (116160960): large subunit ribosomal protein L32e [K02912]
  116178488: large subunit ribosomal protein L34e [K02915]
  RpL35A (116172368): large subunit ribosomal protein L35Ae [K02917]
  RpL35 (116172008): large subunit ribosomal protein L35e [K02918]
  RpL36 (116173875): large subunit ribosomal protein L36e [K02920]
  RpL3 (116178067): large subunit ribosomal protein L3e [K02925]
  mRpL4 (116175941): large subunit ribosomal protein L4 [K02926]
  RpL40 (116168279): ubiquitin-large subunit ribosomal protein L40e [K02927]
  RpL36A (116168364): large subunit ribosomal protein L44e [K02929]
  RpL4 (116171468): large subunit ribosomal protein L4e [K02930]
  RpL5 (116164224): 60S ribosomal protein L5 [K02932]
  RpL6 (116162194): large subunit ribosomal protein L6e [K02934]
  mRpL12 (116179627): large subunit ribosomal protein L7/L12 [K02935]
  RpL7A (116164438): large subunit ribosomal protein L7Ae [K02936]
  RpL7 (116181031): large subunit ribosomal protein L7e [K02937]
  RpL8 (116170209): large subunit ribosomal protein L8e [K02938]
  mRpL9 (116181434): large subunit ribosomal protein L9 [K02939]
  RpL9 (116169534): large subunit ribosomal protein L9e [K02940]
  RpLP0 (116171510): large subunit ribosomal protein LP0 [K02941]
  RpLP1 (116168258): large subunit ribosomal protein LP1 [K02942]
  RpLP2 (116162505): large subunit ribosomal protein LP2 [K02943]
  mRpS10 (116168790): small subunit ribosomal protein S10 [K02946]
  116169305: small subunit ribosomal protein S10e [K02947]
  RpS11 (116166737): small subunit ribosomal protein S11e [K02949]
  116168543: small subunit ribosomal protein S12 [K02950]
  RpS12 (116158572): small subunit ribosomal protein S12e [K02951]
  116166847: 40S ribosomal protein S13 [K02953]
  116163519: small subunit ribosomal protein S14e [K02955]
  bonsai (116171019): small subunit ribosomal protein S15 [K02956]
  116175830: small subunit ribosomal protein S15Ae [K02957]
  RpS15 (116166534): small subunit ribosomal protein S15e [K02958]
  mRpS16 (116179813): small subunit ribosomal protein S16 [K02959]
  RpS16 (116177724): small subunit ribosomal protein S16e [K02960]
  mRpS17 (116178684): small subunit ribosomal protein S17 [K02961]
  RpS17 (116179720): small subunit ribosomal protein S17e [K02962]
  RpS18 (116171041): small subunit ribosomal protein S18e [K02964]
  116167921: small subunit ribosomal protein S19e [K02966]
  mRpS2 (116172057): small subunit ribosomal protein S2 [K02967]
  RpS20 (116172055): small subunit ribosomal protein S20e [K02969]
  RpS21 (116175882): small subunit ribosomal protein S21e [K02971]
  RpS23 (116164335): small subunit ribosomal protein S23e [K02973]
  RpS24 (116181266): small subunit ribosomal protein S24e [K02974]
  RpS26 (116177999): small subunit ribosomal protein S26e [K02976]
  116163465: ubiquitin-40S ribosomal protein S27a [K02977]
  RpS2 (116169749): small subunit ribosomal protein S2e [K02981]
  RpS30 (116164495): small subunit ribosomal protein S30e [K02983]
  RpS3A (116160857): small subunit ribosomal protein S3Ae [K02984]
  RpS3 (116169285): small subunit ribosomal protein S3e [K02985]
  RpS4 (116182290): small subunit ribosomal protein S4e [K02987]
  mRpS5 (116171221): small subunit ribosomal protein S5 [K02988]
  116173633: small subunit ribosomal protein S5e [K02989]
  mRpS6 (116173618): small subunit ribosomal protein S6 [K02990]
  116159471: 40S ribosomal protein S6-like [K02991]
  mRpS7 (116173270): small subunit ribosomal protein S7 [K02992]
  RpS7 (116159466): small subunit ribosomal protein S7e [K02993]
  116172188: 40S ribosomal protein S8 [K02995]
  116173961: 28S ribosomal protein S9, mitochondrial-like [K02996]
  116174569: 28S ribosomal protein S9, mitochondrial-like [K02996]
  RpS9 (116179109): small subunit ribosomal protein S9e [K02997]
  sta (116179775): small subunit ribosomal protein SAe [K02998]
  116177878: guanine nucleotide-binding protein subunit beta-2-like 1 protein [K14753]
  116175182: peptidyl-tRNA hydrolase ICT1 (large subunit ribosomal protein L58) [K15033; EC 3.1.1.29]
  mRpS18B (116171524): small subunit ribosomal protein S18b, mitochondrial [K16174]
  116176636: aurora kinase A-interacting protein (small subunit ribosomal protein S38) [K16830]
  mRpS22 (116168199): small subunit ribosomal protein S22 [K17401]
  mRpS23 (116166490): small subunit ribosomal protein S23 [K17402]
  mRpS24 (116174874): small subunit ribosomal protein S24 [K17403]
  mRpS25 (116170210): small subunit ribosomal protein S25 [K17404]
  mRpS26 (116168224): small subunit ribosomal protein S26 [K17405]
  116168634: small subunit ribosomal protein S27 [K17406]
  mRpS28 (116180909): small subunit ribosomal protein S28 [K17407]
  mRpS29 (116180468): small subunit ribosomal protein S29 [K17408]
  mRpS30 (116164932): small subunit ribosomal protein S30 [K17409]
  mRpS31 (116171352): small subunit ribosomal protein S31 [K17410]
  mRpS33 (116177759): small subunit ribosomal protein S33 [K17411]
  mRpS34 (116174332): small subunit ribosomal protein S34 [K17412]
  mRpS35 (116174708): small subunit ribosomal protein S35 [K17413]
  mRpL37 (116182353): large subunit ribosomal protein L37 [K17418]
  116174257: large subunit ribosomal protein L38 [K17419]
  116178658: 39S ribosomal protein L39, mitochondrial-like [K17420]
  mRpL43 (116163725): large subunit ribosomal protein L43 [K17424]
  mRpL44 (116162312): large subunit ribosomal protein L44 [K17425; EC 3.1.26.-]
  mRpL46 (116163724): large subunit ribosomal protein L46 [K17427]
  mRpL47 (116172351): large subunit ribosomal protein L47 [K17428]
  mRpL48 (116168442): large subunit ribosomal protein L48 [K17429]
  mRpL49 (116168648): large subunit ribosomal protein L49 [K17430]
  mRpL50 (116177971): large subunit ribosomal protein L50 [K17431]
  mRpL54 (116158627): large subunit ribosomal protein L54 [K17435]
  mRpL55 (116163493): large subunit ribosomal protein L55 [K17436]
  116164393: pentatricopeptide repeat domain-containing protein 3 (small subunit ribosomal protein S39) [K17659]

This pathway is Ribosome - Photinus pyralis (common eastern firefly).
KEGG pathway ppyr03010
Class: Genetic Information Processing > Translation
